Cholesterol metabolism in Numidum massiliense mt3
Subsystem of AGORA2 Numidum massiliense mt3, a genome-scale metabolic model of Numidum massiliense mt3, version 2.01. It holds 4 reactions and 3 genes.
Reactions are grouped by the subsystem they have in other AGORA2 strains.

1. Dimethylallyltranstransferase (DMATT), EC 2.5.1.1
   Dimethylallyl diphosphate + Isopentenyl diphosphate → Geranyl diphosphate + Diphosphate  (cytoplasm)
   Genes: unknown genes and BN1247_RS05665 and unknown gene

2. Geranyltranstransferase (GRTT), EC 2.5.1.10
   Geranyl diphosphate + Isopentenyl diphosphate → Farnesyl diphosphate + Diphosphate  (cytoplasm)
   Genes: unknown genes and BN1247_RS05665 and unknown gene

3. Farnesyltranstransferase (FRTT), EC 2.5.1.29
   Farnesyl diphosphate + Isopentenyl diphosphate → 2-trans,6-trans,10-trans-geranylgeranyl diphosphate(3-) + Diphosphate  (cytoplasm)
   Genes: BN1247_RS06180

4. Farnesyltranstransferase (Trans, Trans, Cis-Geranylgeranyl Diphosphate-Generating) (FT), EC 2.5.1.-
   Farnesyl diphosphate + Isopentenyl diphosphate → Diphosphate + trans,trans,cis-Geranylgeranyl diphosphate  (cytoplasm)
   Genes: BN1247_RS07790